# TNF signaling pathway - Cavia porcellus (domestic guinea pig)
KEGG pathway cpoc04668
Organism: Cavia porcellus (domestic guinea pig) (Eukaryotes > Animals > Mammals > Rodents)
Derived from the reference map by orthology, which does not show that the pathway is active here.
Class: Environmental Information Processing > Signal transduction

Interactions and regulation (reference wiring, genes placed by orthology)
- Key: -> activation, -| inhibition, => induced expression, =| repressed expression, --- binding, -+- dissociation, ..> indirect effect, -/- lost interaction, ... state change.
- Tnf -> Tnfrsf1a
- Tnfrsf1a -> Tradd
- Tnfrsf1a -+- Bag4
- Traf2/Traf5 -> Map3k7; Map3k14; Birc3/Birc2
- Birc3/Birc2 ubiquitinates Ripk1
- Ripk1 -> Ikbkg
- Map3k7 phosphorylates Map2k4/Map2k7, Map2k3/Map2k6 and Ikbkb
- Map2k3/Map2k6 phosphorylates Mapk14/Mapk11/Mapk13
- Mapk14/Mapk11/Mapk13 -> Cebpb
- Mapk14/Mapk11/Mapk13 ..> Rps6ka5/Rps6ka4
- Rps6ka5/Rps6ka4 -> Creb1 group (Creb1, Creb3l2, Creb3l3, Creb3l4, Creb3, Creb3l1, Atf2, Atf4, Creb5, Atf6b)
- Map2k4/Map2k7 phosphorylates Mapk9/Mapk10/Mapk8
- Mapk9/Mapk10/Mapk8 ..> Jun/Fos
- Mapk9/Mapk10/Mapk8 -> Itch (phosphorylation)
- Itch -| Cflar
- Cflar -| Casp8/Casp10
- Casp8/Casp10 -> Casp7; Casp3
- Ikbkb phosphorylates Nfkbia
- Nfkbia -+- Rela/Nfkb1
- Rela/Nfkb1 => Cflar
- Map3k14 phosphorylates Chuk
- Map3k5 -> Map2k4/Map2k7
- Map3k8 -> Map2k4/Map2k7
- Map3k8 phosphorylates Map2k1
- Map2k1 phosphorylates Mapk1/Mapk3
- Mapk1/Mapk3 ..> Rps6ka5/Rps6ka4
- Ripk1 --- Ripk3
- Ripk3 phosphorylates Mlkl
- Mlkl -> Pgam5
- Ripk1 -> Fadd (phosphorylation)
- Fadd -> Casp8/Casp10
- Pgam5 -> Dnm1l (dephosphorylation)
- Tnf/Lta -> Tnfrsf1b
- Tnfrsf1b -> Traf2; Dab2ip
- Tnfrsf1b -> Irf1 (indirect effect)
- Traf2 -> Pik3cd group (Pik3cd, Pik3cb, Pik3ca, Pik3r1, Pik3r2, Pik3r3); Map3k14; Birc3/Birc2
- Map3k14 phosphorylates Ikbkg/Ikbkb/Chuk
- Ikbkg/Ikbkb/Chuk phosphorylates Nfkbia
- Pik3cd group ..> Akt1/Akt2/Akt3 (phosphorylation)
- Birc3/Birc2 -> Ripk1
- Ripk1 -> Map2k3
- Map2k3 phosphorylates Mapk14/Mapk11/Mapk13
- Dab2ip ..> Mapk9/Mapk10/Mapk8
- Mapk9/Mapk10/Mapk8 phosphorylates Jun
- Irf1 => Ifnb1/100733284 [IFNB]/100734449 [IFNB]

Genes
- Pik3cd (100720622): phosphatidylinositol 4,5-bisphosphate 3-kinase catalytic subunit delta isoform isoform X1 [K00922; EC 2.7.1.153]
- Pik3cb (100727986): phosphatidylinositol 4,5-bisphosphate 3-kinase catalytic subunit beta isoform [K00922; EC 2.7.1.153]
- Pik3ca (100735084): LOW QUALITY PROTEIN: phosphatidylinositol 4,5-bisphosphate 3-kinase catalytic subunit alpha isoform [K00922; EC 2.7.1.153]
- Mmp3 (100729101): stromelysin-1 [K01394; EC 3.4.24.17]
- Mmp9 (100728510): matrix metalloproteinase-9 [K01403; EC 3.4.24.35]
- Casp3 (100718309): caspase-3 [K02187; EC 3.4.22.56]
- Fadd (100730628): FAS-associated death domain protein [K02373]
- Nfkb1 (100730075): nuclear factor NF-kappa-B p105 subunit isoform X1 [K02580]
- Pik3r1 (100730242): LOW QUALITY PROTEIN: phosphatidylinositol 3-kinase regulatory subunit alpha [K02649]
- Pik3r2 (100734044): phosphatidylinositol 3-kinase regulatory subunit beta [K02649]
- Pik3r3 (100734206): phosphatidylinositol 3-kinase regulatory subunit gamma isoform X1 [K02649]
- Ripk1 (100727211): receptor-interacting serine/threonine-protein kinase 1 isoform X1 [K02861; EC 2.7.11.1]
- Tnf (100135630): tumor necrosis factor [K03156]
- Tnfrsf1a (100713890): tumor necrosis factor receptor superfamily member 1A isoform X3 [K03158]
- Tradd (100732953): tumor necrosis factor receptor type 1-associated DEATH domain protein [K03171]
- Traf1 (100723139): TNF receptor-associated factor 1 [K03172]
- Traf2 (100733145): TNF receptor-associated factor 2 isoform X2 [K03173; EC 2.3.2.27]
- Traf3 (100734492): TNF receptor-associated factor 3 isoform X2 [K03174]
- Map2k1 (100712888): dual specificity mitogen-activated protein kinase kinase 1 isoform X2 [K04368; EC 2.7.12.2]
- Mapk1 (100715180): mitogen-activated protein kinase 1 [K04371; EC 2.7.11.24]
- Mapk3 (100725692): mitogen-activated protein kinase 3 [K04371; EC 2.7.11.24]
- Atf4 (100732296): cyclic AMP-dependent transcription factor ATF-4 [K04374]
- Fos (100713572): proto-oncogene c-Fos [K04379]
- Fas (100726403): tumor necrosis factor receptor superfamily member 6 [K04390]
- Casp7 (100715159): caspase-7 isoform X1 [K04397; EC 3.4.22.60]
- Casp8 (100713334): caspase-8 [K04398; EC 3.4.22.61]
- Casp10 (100717714): caspase-10 [K04400; EC 3.4.22.63]
- Tab1 (100735373): TGF-beta-activated kinase 1 and MAP3K7-binding protein 1 [K04403]
- Tab2 (100717911): TGF-beta-activated kinase 1 and MAP3K7-binding protein 2 [K04404]
- Map3k8 (100725834): mitogen-activated protein kinase kinase kinase 8 [K04415; EC 2.7.11.25]
- Map3k5 (100722979): LOW QUALITY PROTEIN: mitogen-activated protein kinase kinase kinase 5 [K04426; EC 2.7.11.25]
- Map3k7 (100718100): mitogen-activated protein kinase kinase kinase 7 isoform X1 [K04427; EC 2.7.11.25]
- Map2k4 (100733674): dual specificity mitogen-activated protein kinase kinase 4 [K04430; EC 2.7.12.2]
- Map2k7 (100731057): dual specificity mitogen-activated protein kinase kinase 7 isoform X2 [K04431; EC 2.7.12.2]
- Map2k3 (100726100): dual specificity mitogen-activated protein kinase kinase 3 [K04432; EC 2.7.12.2]
- Map2k6 (100731419): dual specificity mitogen-activated protein kinase kinase 6 isoform X1 [K04433; EC 2.7.12.2]
- Mapk9 (100714249): mitogen-activated protein kinase 9 isoform X2 [K04440; EC 2.7.11.24]
- Mapk10 (100718766): mitogen-activated protein kinase 10 [K04440; EC 2.7.11.24]
- Mapk8 (100722333): mitogen-activated protein kinase 8 isoform X2 [K04440; EC 2.7.11.24]
- Mapk14 (100723285): mitogen-activated protein kinase 14 isoform X2 [K04441; EC 2.7.11.24]
- Mapk11 (100724974): mitogen-activated protein kinase 11 isoform X1 [K04441; EC 2.7.11.24]
- Mapk13 (100729280): mitogen-activated protein kinase 13 [K04441; EC 2.7.11.24]
- Rps6ka5 (100725484): ribosomal protein S6 kinase alpha-5 isoform X1 [K04445; EC 2.7.11.1]
- Jun (100728775): LOW QUALITY PROTEIN: transcription factor AP-1 [K04448]
- Atf2 (100726889): LOW QUALITY PROTEIN: cyclic AMP-dependent transcription factor ATF-2 [K04450]
- Akt1 (100714724): RAC-alpha serine/threonine-protein kinase [K04456; EC 2.7.11.1]
- Akt2 (100719925): RAC-beta serine/threonine-protein kinase [K04456; EC 2.7.11.1]
- Akt3 (100724315): LOW QUALITY PROTEIN: RAC-gamma serine/threonine-protein kinase [K04456; EC 2.7.11.1]
- Map3k14 (100719582): mitogen-activated protein kinase kinase kinase 14 [K04466; EC 2.7.11.25]
- Chuk (100726357): inhibitor of nuclear factor kappa-B kinase subunit alpha isoform X1 [K04467; EC 2.7.11.10]
- Il1b (100135556): interleukin-1 beta [K04519]
- Socs3 (100725088): suppressor of cytokine signaling 3 [K04696]
- Cflar (100717997): CASP8 and FADD-like apoptosis regulator isoform X3 [K04724]
- Xiap (100715778): E3 ubiquitin-protein ligase XIAP [K04725; EC 2.3.2.27]
- Nfkbia (100723189): NF-kappa-B inhibitor alpha [K04734]
- Rela (100724366): transcription factor p65 isoform X1 [K04735]
- Tnfrsf1b (100723273): tumor necrosis factor receptor superfamily member 1B [K05141]
- 100725037: interleukin 18 receptor 1 [K05173]
- Il18r1 (100726565): interleukin 18 receptor 1 [K05173]
- Il6 (106027696): interleukin-6 [K05405]
- 100733284: interferon beta [K05415]
- 100734449: interferon beta [K05415]
- Ifnb1 (111757491): interferon beta [K05415]
- Lif (100713602): leukemia inhibitory factor [K05419]
- Csf2 (100135508): granulocyte-macrophage colony-stimulating factor [K05427]
- Il15 (100379533): interleukin-15 precursor [K05433]
- Vegfc (100724469): vascular endothelial growth factor C [K05449]
- Vegfd (100733371): LOW QUALITY PROTEIN: vascular endothelial growth factor D [K05449]
- Csf1 (100732898): macrophage colony-stimulating factor 1 isoform X1 [K05453]
- Lta (100722832): lymphotoxin alpha (TNF superfamily, member 1) [K05468]
- Cxcl2 (100135510): growth-regulated alpha protein precursor [K05505]
- 100731901: C-X-C motif chemokine 5/6 [K05506]
- Cx3cl1 (100723932): C-X3-C motif chemokine 1 [K05508]
- Itch (100724288): E3 ubiquitin-protein ligase Itchy homolog isoform X1 [K05632; EC 2.3.2.26]
- Creb1 (100727326): cyclic AMP-responsive element-binding protein 1 isoform X2 [K05870]
- Jag1 (100721736): protein jagged-1 [K06052]
- Adam17 (100732916): LOW QUALITY PROTEIN: disintegrin and metalloproteinase domain-containing protein 17 [K06059; EC 3.4.24.86]
- Icam1 (100717967): LOW QUALITY PROTEIN: intercellular adhesion molecule 1 [K06490]
- Sele (100716992): LOW QUALITY PROTEIN: E-selectin [K06494]
- Vcam1 (100722681): LOW QUALITY PROTEIN: vascular cell adhesion protein 1 [K06527]
- Ikbkb (100724538): inhibitor of nuclear factor kappa-B kinase subunit beta isoform X1 [K07209; EC 2.7.11.10]
- Ikbkg (100722308): NF-kappa-B essential modulator isoform X1 [K07210]
- Mmp14 (100732039): matrix metalloproteinase-14 [K07763; EC 3.4.24.80]
- Cyld (100732328): ubiquitin carboxyl-terminal hydrolase CYLD isoform X1 [K08601; EC 3.4.19.12]
- Ripk3 (100734737): receptor-interacting serine/threonine-protein kinase 3 isoform X1 [K08847; EC 2.7.11.1]
- Mlkl (100715708): LOW QUALITY PROTEIN: mixed lineage kinase domain-like protein [K08849; EC 2.7.11.1]
- Junb (100716068): transcription factor jun-B [K09028]
- Creb5 (100719318): cyclic AMP-responsive element-binding protein 5 [K09047]
- Creb3l2 (100713963): cyclic AMP-responsive element-binding protein 3-like protein 2 [K09048]
- Creb3l3 (100728649): cyclic AMP-responsive element-binding protein 3-like protein 3 isoform X5 [K09048]
- Creb3l4 (100729390): cyclic AMP-responsive element-binding protein 3-like protein 4 [K09048]
- Creb3 (100731200): cyclic AMP-responsive element-binding protein 3 [K09048]
- Creb3l1 (100734327): cyclic AMP-responsive element-binding protein 3-like protein 1 [K09048]
- Atf6b (100726957): cyclic AMP-dependent transcription factor ATF-6 beta isoform X1 [K09049]
- Bcl3 (100718288): B-cell lymphoma 3 protein [K09258]
- Irf1 (100719575): interferon regulatory factor 1 isoform X2 [K09444]
- Bag4 (100731898): BAG family molecular chaperone regulator 4 isoform X2 [K09558]
- Traf5 (100721722): TNF receptor-associated factor 5 isoform X1 [K09849]
- Cebpb (100735178): CCAAT/enhancer-binding protein beta [K10048]
- Nod2 (100727812): nucleotide-binding oligomerization domain-containing protein 2 [K10165]
- Tnfaip3 (100720503): tumor necrosis factor alpha-induced protein 3 [K11859; EC 3.4.19.12]
- Ptgs2 (100135607): prostaglandin G/H synthase 2 precursor [K11987; EC 1.14.99.1]
- Ccl5 (100135495): C-C motif chemokine 5 precursor [K12499]
- Cxcl10 (100714889): C-X-C motif chemokine 10 [K12671]
- Tab3 (100726447): TAK1-binding protein 3 [K12793]
- Ccl2 (100135494): C-C motif chemokine 2 precursor [K14624]
- 106027640: C-C motif chemokine 2 [K14624]
- Ccl20 (100714505): C-C motif chemokine 20 [K14625]
- Pgam5 (100726231): serine/threonine-protein phosphatase PGAM5, mitochondrial isoform X1 [K15637; EC 3.1.3.16]
- Birc3 (100713574): baculoviral IAP repeat-containing protein 3 [K16060]
- Birc2 (100715527): baculoviral IAP repeat-containing protein 2 [K16060]
- Edn1 (100726197): endothelin-1 [K16366]
- Rps6ka4 (100716989): ribosomal protein S6 kinase alpha-4 isoform X1 [K16510; EC 2.7.11.1]
- Dnm1l (100728964): dynamin-1-like protein isoform X3 [K17065; EC 3.6.5.5]
- Dab2ip (100719421): disabled homolog 2-interacting protein isoform X1 [K19901]
- Frmd8 (100728699): FERM domain-containing protein 8 [K23972]
